MapMan bin: Coenzyme metabolism > iron-sulfur cluster assembly machinery > plastidial SUF system > assembly phase > SUF-SE sulfur transfer complex > cysteine desulfurase activator component SUF-E2/3
Species: Citrus clementina
Database: MapMan bin assignment (PLAZA 5.0)
Identifier: 7.11.1.1.2.3
Parent bin: Coenzyme metabolism > iron-sulfur cluster assembly machinery > plastidial SUF system > assembly phase > SUF-SE sulfur transfer complex

Genes assigned to this bin (2):
- LOC18044435 (sufE-like protein 2, chloroplastic)
- LOC18047709 (quinolinate synthase, chloroplastic)
